Hexose metabolism in Rheinheimera riviphila

Class: Carbohydrate metabolism. Proteins placed by automatic annotation (unreviewed entries).

Member: aldose 1-epimerase (EC 5.1.3.3). Genes: EOE67_18955 (A0A437QC08), EOE67_02355 (A0A437R5P5)
  alpha-D-glucose = beta-D-glucose [RHEA:10264]
